Hyaluronan biosynthesis in Oryzias javanicus

Class: Glycan biosynthesis. Proteins placed by automatic annotation (unreviewed entries).

Member: hyaluronan synthase (EC 2.4.1.212). Genes: OJAV_G00155900 (A0A437CI28)
  N-acetyl-beta-D-glucosaminyl-(1->4)-[hyaluronan](n) + UDP-alpha-D-glucuronate = [hyaluronan](n+1) + UDP + H(+) [RHEA:12528]
  [hyaluronan](n) + UDP-N-acetyl-alpha-D-glucosamine = N-acetyl-beta-D-glucosaminyl-(1->4)-[hyaluronan](n) + UDP + H(+) [RHEA:20465]
